Siroheme biosynthesis in Hanseniaspora guilliermondii

Class: Porphyrin-containing compound metabolism. Proteins placed by automatic annotation (unreviewed entries).

Other members. Genes: HGUI_00683 (A0A1L0B0J5)
